Peptidoglycan biosynthesis in Pseudomonas laurylsulfativorans

Class: Cell wall biogenesis. Proteins placed by automatic annotation (unreviewed entries).

Member: D-alanine--D-alanine ligase (EC 6.3.2.4). Genes: ddl (B0D71_18865, A0A2S3VKS3), ddl (B0D71_19380, A0A2S3VL01)
  2 D-alanine + ATP = D-alanyl-D-alanine + ADP + phosphate + H(+) [RHEA:11224]
Member: UDP-N-acetylmuramate dehydrogenase (EC 1.3.1.98). Genes: murB (B0D71_24490, A0A2S3VIS2)
  UDP-N-acetyl-alpha-D-muramate + NADP(+) = UDP-N-acetyl-3-O-(1-carboxyvinyl)-alpha-D-glucosamine + NADPH + H(+) [RHEA:12248]
Member: glutamate racemase (EC 5.1.1.3). Genes: murI (B0D71_18985, A0A2S3VL00)
  L-glutamate = D-glutamate [RHEA:12813]
Member: UDP-N-acetylmuramoyl-L-alanine--D-glutamate ligase (EC 6.3.2.9). Genes: murD (B0D71_19360, A0A2S3VKY7)
  UDP-N-acetyl-alpha-D-muramoyl-L-alanine + D-glutamate + ATP = UDP-N-acetyl-alpha-D-muramoyl-L-alanyl-D-glutamate + ADP + phosphate + H(+) [RHEA:16429]
Member: UDP-N-acetylglucosamine 1-carboxyvinyltransferase (EC 2.5.1.7). Genes: murA (B0D71_07040, A0A2S3VRT3)
  phosphoenolpyruvate + UDP-N-acetyl-alpha-D-glucosamine = UDP-N-acetyl-3-O-(1-carboxyvinyl)-alpha-D-glucosamine + phosphate [RHEA:18681]
Member: UDP-N-acetylmuramate--L-alanine ligase (EC 6.3.2.8). Genes: murC (B0D71_19375, A0A2S3VKY9)
  UDP-N-acetyl-alpha-D-muramate + L-alanine + ATP = UDP-N-acetyl-alpha-D-muramoyl-L-alanine + ADP + phosphate + H(+) [RHEA:23372]
Member: UDP-N-acetylmuramoyl-L-alanyl-D-glutamate--2,6-diaminopimelate ligase (EC 6.3.2.13). Genes: murE (B0D71_19345, A0A2S3VL65)
  UDP-N-acetyl-alpha-D-muramoyl-L-alanyl-D-glutamate + meso-2,6-diaminopimelate + ATP = UDP-N-acetyl-alpha-D-muramoyl-L-alanyl-gamma-D-glutamyl-meso-2,6-diaminopimelate + ADP + phosphate + H(+) [RHEA:23676]
Member: peptidoglycan glycosyltransferase (EC 2.4.99.28). Genes: B0D71_25600 (A0A2S3VHJ7), B0D71_20320 (A0A2S3VK61), mrdB (B0D71_21225, A0A2S3VKN9), ftsW (B0D71_19365, A0A2S3VL03), mtgA (B0D71_16510, A0A2S3VM20), B0D71_08140 (A0A2S3VSD5)
  [GlcNAc-(1->4)-Mur2Ac(oyl-L-Ala-gamma-D-Glu-L-Lys-D-Ala-D-Ala)](n)-di-trans,octa-cis-undecaprenyl diphosphate + beta-D-GlcNAc-(1->4)-Mur2Ac(oyl-L-Ala-gamma-D-Glu-L-Lys-D-Ala-D-Ala)-di-trans,octa-cis-undecaprenyl diphosphate = [GlcNAc-(1->4)-Mur2Ac(oyl-L-Ala-gamma-D-Glu-L-Lys-D-Ala-D-Ala)](n+1)-di-trans,octa-cis-undecaprenyl diphosphate + di-trans,octa-cis-undecaprenyl diphosphate + H(+) [RHEA:23708]
Member: UDP-N-acetylmuramoyl-tripeptide--D-alanyl-D-alanine ligase (EC 6.3.2.10). Genes: murF (B0D71_19350, A0A2S3VL05)
  D-alanyl-D-alanine + UDP-N-acetyl-alpha-D-muramoyl-L-alanyl-gamma-D-glutamyl-meso-2,6-diaminopimelate + ATP = UDP-N-acetyl-alpha-D-muramoyl-L-alanyl-gamma-D-glutamyl-meso-2,6-diaminopimeloyl-D-alanyl-D-alanine + ADP + phosphate + H(+) [RHEA:28374]
Member: phospho-N-acetylmuramoyl-pentapeptide-transferase (EC 2.7.8.13). Genes: mraY (B0D71_19355, A0A2S3VLE2)
  UDP-N-acetyl-alpha-D-muramoyl-L-alanyl-gamma-D-glutamyl-meso-2,6-diaminopimeloyl-D-alanyl-D-alanine + di-trans,octa-cis-undecaprenyl phosphate = di-trans,octa-cis-undecaprenyl diphospho-N-acetyl-alpha-D-muramoyl-L-alanyl-D-glutamyl-meso-2,6-diaminopimeloyl-D-alanyl-D-alanine + UMP [RHEA:28386]
Member: undecaprenyldiphospho-muramoylpentapeptide beta-N-acetylglucosaminyltransferase (EC 2.4.1.227). Genes: murG (B0D71_19370, A0A2S3VL06)
  di-trans,octa-cis-undecaprenyl diphospho-N-acetyl-alpha-D-muramoyl-L-alanyl-D-glutamyl-meso-2,6-diaminopimeloyl-D-alanyl-D-alanine + UDP-N-acetyl-alpha-D-glucosamine = di-trans,octa-cis-undecaprenyl diphospho-[N-acetyl-alpha-D-glucosaminyl-(1->4)]-N-acetyl-alpha-D-muramoyl-L-alanyl-D-glutamyl-meso-2,6-diaminopimeloyl-D-alanyl-D-alanine + UDP + H(+) [RHEA:31227]
Other members. Genes: mrdA (B0D71_27460, A0A2S3VGE4), B0D71_23730 (A0A2S3VII6), murJ (B0D71_20635, A0A2S3VK55), B0D71_21210 (A0A2S3VKE7), mrdA (B0D71_21230, A0A2S3VKF3), ftsI (B0D71_19340, A0A2S3VL14), B0D71_12360 (A0A2S3VQJ3), B0D71_12365 (A0A2S3VQP4), B0D71_07980 (A0A2S3VSC8)
